MapMan bin: Nutrient uptake > phosphorus assimilation > phosphate uptake > phosphate transporter (PHT1)
Species: Ananas comosus
Database: MapMan bin assignment (PLAZA 5.0)
Identifier: 25.3.2.1
Parent bin: Nutrient uptake > phosphorus assimilation > phosphate uptake

Genes assigned to this bin (9):
- LOC109727624 (inorganic phosphate transporter 1-6-like)
- Aco010424
- Aco018521
- LOC109707608 (probable inorganic phosphate transporter 1-3)
- LOC109719868 (probable inorganic phosphate transporter 1-3)
- Aco019942
- LOC109725869 (probable inorganic phosphate transporter 1-10)
- LOC109709053 (inorganic phosphate transporter 1-11-like)
- Aco011795
